Gut microbiome atlas model msp_1130: Inositol phosphate metabolism
Organism: unclassified Muribaculaceae (metagenomic species pangenome msp_1130)
3 reactions.
The model file names no subsystems; reactions are grouped by the subsystem or pathway that their identifiers have in BiGG, VMH, KEGG or MetaCyc, so a group may be only a fragment of its pathway.

1. myo-Inositol 1-phosphate phosphahydrolase (rxn00881), EC 3.1.3.25
   H2O + Inositol 1-phosphate → Phosphate + H+ + L-Inositol  (cytosol)

2. myo-Inositol 4-phosphate phosphahydrolase (rxn00882), EC 3.1.3.25
   H2O + Inositol 4-phosphate → Phosphate + H+ + L-Inositol  (cytosol)

3. ATP:1-Phosphatidyl-1D-myo-inositol 4-phosphotransferase (rxn06365), EC 2.7.1.67
   ATP + 1-Phosphatidyl-myo-inositol → ADP + Phosphatidylinositol 4-phosphate  (cytosol)